EMBL GEMs Lactobacillus floricola DSM 23037 JCM 16512: Nucleotides and nucleic acids
Organism: Lactobacillus floricola DSM 23037 JCM 16512
8 reactions and 5 genes.
The model file names no subsystems; reactions are grouped by the subsystem or pathway that their identifiers have in BiGG, VMH, KEGG or MetaCyc, so a group may be only a fragment of its pathway.

1. NAD kinase  GTP (NADK1), EC 2.7.1.23
   GTP + NAD+ -> GDP + H+ + NADP+  (cytosol)
   Genes: WP_056974369.1

2. NAD kinase  dATP (NADK2), EC 2.7.1.23
   DATP + NAD+ -> DADP + H+ + NADP+  (cytosol)
   Genes: WP_056974369.1

3. NAD kinase  dGTP (NADK3), EC 2.7.1.23
   DGTP + NAD+ -> DGDP + H+ + NADP+  (cytosol)
   Genes: WP_056974369.1

4. NAD kinase  dCTP (NADK4), EC 2.7.1.23
   DCTP + NAD+ -> DCDP + H+ + NADP+  (cytosol)
   Genes: WP_056974369.1

5. NAD kinase  dTTP (NADK5), EC 2.7.1.23
   DTTP + NAD+ -> DTDP + H+ + NADP+  (cytosol)
   Genes: WP_056974369.1

6. Phosphoribosylformylglycinamidine synthase (PRFGS_1), EC 6.3.5.3
   ATP + N2-Formyl-N1-(5-phospho-D-ribosyl)glycinamide + L-Glutamine + H2O -> ADP + 2-(Formamido)-N1-(5-phospho-D-ribosyl)acetamidine + L-Glutamate + 2 H+ + Phosphate  (cytosol)
   Genes: WP_056974726.1 and WP_056974727.1 and WP_056974728.1

7. Phosphoribosylaminoimidazole synthetase (PRAIS_1), EC 6.3.3.1
   ATP + 2-(Formamido)-N1-(5-phospho-D-ribosyl)acetamidine -> ADP + 5-amino-1-(5-phospho-D-ribosyl)imidazole + H+ + Phosphate  (cytosol)
   Genes: WP_056974724.1

8. Uricase (URIC), EC 1.7.3.3
   2 H2O + O2 + Urate -> Allantoin + CO2 + Hydrogen peroxide  (cytosol)